L-proline biosynthesis in Vibrio ouci

Class: Amino-acid biosynthesis. Proteins placed by automatic annotation (unreviewed entries).

Sub-pathway: L-glutamate 5-semialdehyde from L-glutamate
Step 1 of 2: glutamate 5-kinase (EC 2.7.2.11). Genes: proB (ELS82_15635, A0A4Y8WCP1)
  L-glutamate + ATP = L-glutamyl 5-phosphate + ADP [RHEA:14877]
Step 2 of 2: glutamate-5-semialdehyde dehydrogenase (EC 1.2.1.41). Genes: proA (ELS82_15630, A0A4Y8WEH0)
  L-glutamate 5-semialdehyde + phosphate + NADP(+) = L-glutamyl 5-phosphate + NADPH + H(+) [RHEA:19541]

Sub-pathway: L-proline from L-glutamate 5-semialdehyde
Step 1 of 1: pyrroline-5-carboxylate reductase (EC 1.5.1.2). Genes: proC (ELS82_11575, A0A4Y8WFY4)
  L-proline + NAD(+) = (S)-1-pyrroline-5-carboxylate + NADH + 2 H(+) [RHEA:14105]
  L-proline + NADP(+) = (S)-1-pyrroline-5-carboxylate + NADPH + 2 H(+) [RHEA:14109]
